Organism: Bifidobacterium moukalabense DSM 27321. Proteins placed by automatic annotation (unreviewed entries).

Member: UDP-glucose 4-epimerase (EC 5.1.3.2). Genes: BMOU_1808 (W4N8G3)
  UDP-alpha-D-glucose = UDP-alpha-D-galactose [RHEA:22168]
Other members. Genes: BMOU_0682 (W4NA07)

Pathway: galactose metabolism (carbohydrate metabolism) in Bifidobacterium moukalabense DSM 27321.
